Organism: Amanita muscaria Koide BX008. Proteins placed by automatic annotation (unreviewed entries).

Sub-pathway: prephenate from chorismate
Step 1 of 1: chorismate mutase (EC 5.4.99.5). Genes: M378DRAFT_127865 (A0A0C2X224)
  chorismate = prephenate [RHEA:13897]

Pathway: prephenate biosynthesis (metabolic intermediate biosynthesis) in Amanita muscaria Koide BX008.
